Organism: Colwellia psychrerythraea 34H. Proteins placed by automatic annotation (unreviewed entries).

Sub-pathway: L-cysteine from L-serine
Step 2 of 2: cysteine synthase (EC 2.5.1.47). Genes: cysK (CPS_2251, Q482P1)
  O-acetyl-L-serine + hydrogen sulfide = L-cysteine + acetate [RHEA:14829]

Pathway: L-cysteine biosynthesis (amino-acid biosynthesis) in Colwellia psychrerythraea 34H.
